MapMan bin: PS > calvin cycle > rubisco interacting
Species: Chlamydomonas reinhardtii
Database: MapMan bin assignment (MapMan 3, JGI v5.5)
Identifier: 1.3.13
Parent bin: PS > calvin cycle

Genes assigned to this bin (4):
CHLRE_04g229300v5, CHLRE_16g649700v5, CHLRE_16g661350v5, CHLRE_17g718950v5
